Organism: Pisum sativum
Source: MapMan bin assignment (PLAZA 5.0)

Genes assigned to this bin (1):
- Psat6g143360

MapMan bin: Protein modification > phosphorylation > CAMK protein kinase superfamily > PEP carboxylase kinase (PPCK)
Identifier: 18.4.5.7
Parent bin: Protein modification > phosphorylation > CAMK protein kinase superfamily
